One subsystem of EMBL GEMs Micromonospora echinospora DSM 43816, a genome-scale metabolic model of Micromonospora echinospora DSM 43816: 3 reactions and 9 genes.
The model file names no subsystems; reactions are grouped by the subsystem or pathway that their identifiers have in BiGG, VMH, KEGG or MetaCyc, so a group may be only a fragment of its pathway.

1. Acyl-CoA dehydrogenase (butanoyl-CoA), EC 1.3.99.2
   Crotonoyl-CoA + H+ + Nicotinamide adenine dinucleotide - reduced -> Butanoyl-CoA + Nicotinamide adenine dinucleotide  (cytosol)
   Genes: WP_088980593.1 or WP_088981336.1 or WP_088982648.1 or WP_088983817.1

2. Acyl-CoA dehydrogenase (hexanoyl-CoA), EC 1.3.1.44
   H+ + Trans-Hex-2-enoyl-CoA + Nicotinamide adenine dinucleotide - reduced -> Hexanoyl-CoA (n-C6:0CoA) + Nicotinamide adenine dinucleotide  (cytosol)
   Genes: WP_088980593.1 or WP_088982648.1 or WP_088983817.1

3. Fatty acid  CoA ligase  tetradecanoate
   ATP + Coenzyme A + Tetradecanoate (n-C14:0) -> AMP + Diphosphate + Tetradecanoyl-CoA (n-C14:0CoA)  (cytosol)
   Genes: WP_088983323.1 or WP_088983335.1 or WP_088983638.1 or WP_088983821.1 or WP_088984978.1

Genes: WP_088980593.1, WP_088981336.1, WP_088982648.1, WP_088983817.1, WP_088983323.1, WP_088983335.1, WP_088983638.1, WP_088983821.1, WP_088984978.1

Subsystem: Fatty Acid Degradation